Malonyl-CoA biosynthesis in Aspergillus mulundensis

Class: Lipid metabolism. Proteins placed by automatic annotation (unreviewed entries).

Sub-pathway: malonyl-CoA from acetyl-CoA
Step 1 of 1: biotin carboxylase (EC 6.3.4.14); acetyl-CoA carboxylase (EC 6.4.1.2). Genes: DSM5745_02296 (A0A3D8SWI3)
  N(6)-biotinyl-L-lysyl-[protein] + hydrogencarbonate + ATP = N(6)-carboxybiotinyl-L-lysyl-[protein] + ADP + phosphate + H(+) [RHEA:13501]
  hydrogencarbonate + acetyl-CoA + ATP = malonyl-CoA + ADP + phosphate + H(+) [RHEA:11308]
